Glycine, serine and threonine metabolism - Chryseobacterium daecheongense
KEGG pathway cdae00260
Organism: Chryseobacterium daecheongense (Prokaryotes > Bacteria > Bacteroidota > Chryseobacterium)
Derived from the reference map by orthology, which does not show that the pathway is active here.
Class: Metabolism > Amino acid metabolism

Serine is derived from 3-phospho-D-glycerate, an intermediate of glycolysis, and glycine is derived from serine. Threonine is an essential amino acid, which animals cannot synthesize. In bacteria and plants, threonine is derived from aspartate.

Glycine cleavage system (module M00621, complete in this genome)
(1) Glycine + Lipoylprotein <=> [Protein]-S8-aminomethyldihydrolipoyllysine + CO2 (R03425, EC 1.4.4.2). Catalysed by glycine cleavage system P protein (glycine dehydrogenase): gcvP (MUU74_11845).
(2) [Protein]-S8-aminomethyldihydrolipoyllysine + Tetrahydrofolate <=> Dihydrolipoylprotein + 5,10-Methylenetetrahydrofolate + Ammonia (R04125, EC 2.1.2.10). Catalysed by glycine cleavage system T protein (aminomethyltransferase): gcvT (MUU74_15825), gcvT (MUU74_16955), gcvT (MUU74_17615).
(3) Dihydrolipoylprotein => Lipoylprotein. Dihydrolipoylprotein + NAD+ <=> Lipoylprotein + NADH + H+ (R03815, EC 1.8.1.4). Catalysed by dihydrolipoyl dehydrogenase: lpdA (MUU74_11255), lpdA (MUU74_12500).
(4) From the substrate of step 2: Glycine + Tetrahydrofolate => Ammonia + 5,10-Methylenetetrahydrofolate. Glycine + Tetrahydrofolate + NAD+ <=> 5,10-Methylenetetrahydrofolate + Ammonia + CO2 + NADH + H+ (R01221, EC 1.4.1.27). Catalysed by glycine cleavage system P protein (glycine dehydrogenase): gcvP; dihydrolipoyl dehydrogenase: lpdA; glycine cleavage system T protein (aminomethyltransferase): gcvT; glycine cleavage system H protein: gcvH (MUU74_02115), gcvH (MUU74_16960), gcvH (MUU74_17620).

Cysteine biosynthesis, homocysteine + serine => cysteine (module M00338, complete in this genome)
(1) L-Serine + L-Homocysteine => L-Cystathionine. L-Serine + L-Homocysteine <=> L-Cystathionine + H2O (R01290, EC 4.2.1.22). Catalysed by cystathionine beta-synthase: MUU74_10130, MUU74_13190, MUU74_17640.
(2) L-Cystathionine <=> L-Cysteine. L-Cystathionine + H2O <=> L-Cysteine + Ammonia + 2-Oxobutanoate (R01001, EC 4.4.1.1). Catalysed by cystathionine gamma-lyase: MUU74_09910.

Threonine biosynthesis, aspartate => homoserine => threonine (module M00018, partly present)
(1) L-Aspartate => 4-Phospho-L-aspartate. ATP + L-Aspartate <=> ADP + 4-Phospho-L-aspartate (R00480, EC 2.7.2.4). Catalysed by aspartate kinase: MUU74_10280; bifunctional aspartokinase / homoserine dehydrogenase 1: MUU74_02785.
(2) 4-Phospho-L-aspartate => L-Aspartate 4-semialdehyde. L-Aspartate 4-semialdehyde + Orthophosphate + NADP+ <=> 4-Phospho-L-aspartate + NADPH + H+ (R02291, EC 1.2.1.11). Catalysed by aspartate-semialdehyde dehydrogenase: MUU74_03805.
(3) L-Aspartate 4-semialdehyde <=> L-Homoserine. L-Homoserine + NAD+ <=> L-Aspartate 4-semialdehyde + NADH + H+ (R01773, EC 1.1.1.3). Catalysed by bifunctional aspartokinase / homoserine dehydrogenase 1: MUU74_02785. Alternatively: L-Homoserine + NADP+ <=> L-Aspartate 4-semialdehyde + NADPH + H+ (R01775, EC 1.1.1.3). Catalysed by bifunctional aspartokinase / homoserine dehydrogenase 1: MUU74_02785.
(4) L-Homoserine => O-Phospho-L-homoserine. Reaction R01771. No gene is listed for this step.
(5) O-Phospho-L-homoserine => L-Threonine. Reaction R01466. No gene is listed for this step.

Serine biosynthesis, glycerate-3P => serine (module M00020, partly present)
(1) 3-Phospho-D-glycerate <=> 3-Phosphonooxypyruvate. 3-Phospho-D-glycerate + NAD+ <=> 3-Phosphonooxypyruvate + NADH + H+ (R01513, EC 1.1.1.95). Catalysed by D-3-phosphoglycerate dehydrogenase / 2-oxoglutarate reductase: MUU74_06350, MUU74_14700, MUU74_15805.
(2) 3-Phosphonooxypyruvate <=> O-Phospho-L-serine. O-Phospho-L-serine + 2-Oxoglutarate <=> 3-Phosphonooxypyruvate + L-Glutamate (R04173, EC 2.6.1.52). Catalysed by phosphoserine aminotransferase: serC (MUU74_14695).
(3) O-Phospho-L-serine => L-Serine. Reaction R00582. No gene is listed for this step.

Further reactions
* Glycine <=> L-Serine. 5,10-Methylenetetrahydrofolate + Glycine + H2O <=> Tetrahydrofolate + L-Serine (R00945, EC 2.1.2.1). Catalysed by glycine hydroxymethyltransferase: MUU74_09315.
* L-Serine => Pyruvate. L-Serine <=> Pyruvate + Ammonia (R00220, EC 4.3.1.17, 4.3.1.19). Catalysed by L-serine dehydratase: MUU74_16890; threonine dehydratase: ilvA (MUU74_16775).
* L-Threonine <=> Glycine. L-Threonine <=> Glycine + Acetaldehyde (R00751, EC 4.1.2.48). Catalysed by threonine aldolase: MUU74_13300.
* Glycine <=> L-2-Amino-3-oxobutanoic acid. Acetyl-CoA + Glycine <=> CoA + L-2-Amino-3-oxobutanoic acid (R00371, EC 2.3.1.29). Catalysed by glycine C-acetyltransferase: MUU74_13185, MUU74_14815, kbl (MUU74_16295).
* Glycine <=> L-Allothreonine. L-Allothreonine <=> Glycine + Acetaldehyde (R06171, EC 4.1.2.48). Catalysed by threonine aldolase: MUU74_13300.
* L-Threonine => 2-Oxobutanoate. L-Threonine <=> 2-Oxobutanoate + Ammonia (R00996, EC 4.3.1.19). Catalysed by threonine dehydratase: ilvA.
* L-Serine => L-Cysteine. L-Serine + Hydrogen sulfide <=> L-Cysteine + H2O (R00891, EC 4.2.1.22). Catalysed by cystathionine beta-synthase: MUU74_10130, MUU74_13190, MUU74_17640.
* L-Serine => Phosphatidylserine. CDP-diacylglycerol + L-Serine <=> CMP + Phosphatidylserine (R01800, EC 2.7.8.8). Catalysed by CDP-diacylglycerol---serine O-phosphatidyltransferase: MUU74_08955.
* L-Serine => L-Tryptophan. L-Serine + Indoleglycerol phosphate <=> L-Tryptophan + D-Glyceraldehyde 3-phosphate + H2O (R02722, EC 4.2.1.20). Catalysed by tryptophan synthase alpha chain: trpA (MUU74_16115); tryptophan synthase beta chain: trpB (MUU74_16110).
* 2-Phospho-D-glycerate <=> 3-Phospho-D-glycerate (R01518, EC 5.4.2.12). Catalysed by 2,3-bisphosphoglycerate-independent phosphoglycerate mutase: gpmI (MUU74_14515).

Modules complete in this genome
* Cysteine biosynthesis, homocysteine + serine => cysteine (M00338)
* Glycine cleavage system (M00621)
